UDP-alpha-D-glucuronate biosynthesis in Nothobranchius furzeri

Class: Nucleotide-sugar biosynthesis. Proteins placed by automatic annotation (unreviewed entries).

Sub-pathway: UDP-alpha-D-glucuronate from UDP-alpha-D-glucose
Step 1 of 1: UDP-glucose 6-dehydrogenase (EC 1.1.1.22). Genes: UGDH (A0A8C6L6V4)
  UDP-alpha-D-glucose + 2 NAD(+) + H2O = UDP-alpha-D-glucuronate + 2 NADH + 3 H(+) [RHEA:23596]
